Organism: Physcomitrium patens
Source: MapMan bin assignment (MapMan 3, cosmoss V1.6)

Genes assigned to this bin (2):
- Pp1s210_67V6.1
- Pp1s62_178V6.1

MapMan bin: lipid metabolism > lipid degradation > beta-oxidation > hydroxybutyryl CoA DH
Identifier: 11.9.4.4
Parent bin: lipid metabolism > lipid degradation > beta-oxidation
